Circadian rhythm - plant - Cucurbita pepo subsp. pepo (vegetable marrow)
KEGG pathway cpep04712
Organism: Cucurbita pepo subsp. pepo (vegetable marrow) (Eukaryotes > Plants > Eudicots > Cucumber family)
The steps and any description are KEGG's general ones. This genome's genes are matched to them by orthology.
Class: Organismal Systems > Environmental adaptation

Interactions and regulation (reference wiring, genes placed by orthology)
* Key: -> activation, -| inhibition, => induced expression, =| repressed expression, --- binding, -+- dissociation, ..> indirect effect, -/- lost interaction, ... state change.
* the complex of 111790202 [PHYB]/111801045 [PHYB] + 111804719 [PIF3] => LHY/111778265 [LHY]
* LHY/111778265 [LHY] =| 111788704 [TOC1]/111782994 [TOC1]/111793799 [TOC1]; 111808000 [TCP21] group (111808000 [TCP21], 111783450 [TCP21], 111778416 [TCP21], 111801375 [TCP21])
* 111788704 [TOC1]/111782994 [TOC1]/111793799 [TOC1] -| 111808000 [TCP21] group
* 111788704 [TOC1]/111782994 [TOC1]/111793799 [TOC1] =| 111796722 [GI]/111796917 [GI]/111808293 [GI]
* 111804719 [PIF3] --- 111790202 [PHYB]/111801045 [PHYB]
* ELF3 group (ELF3, 111779196 [ELF3], 111806720 [ELF3], 111798540 [ELF3]) -| 111790202 [PHYB]/111801045 [PHYB]
* 111790202 [PHYB]/111801045 [PHYB] ... 111790202 [PHYB]/111801045 [PHYB]
* PRR7/111803549 [PRR7] =| LHY/111778265 [LHY]
* 111808830 [PRR5]/111791075 [PRR5]/111795336 [PRR5] =| LHY/111778265 [LHY]
* PHYA/111798605 [PHYA] ... PHYA/111798605 [PHYA]
* 111804719 [PIF3] --- PHYA/111798605 [PHYA]
* CRY2/111788122 [CRY1]/111797061 [CRY1] -| the complex of COP1/111787941 [RFWD2]/111811521 [RFWD2] + ELF3 group; the complex of COP1/111787941 [RFWD2]/111811521 [RFWD2] + 111794947 [SPA1_2] group (111794947 [SPA1_2], 111808444 [SPA1_2], 111796595 [SPA3_4], 111788065 [SPA3_4])
* the complex of COP1/111787941 [RFWD2]/111811521 [RFWD2] + 111794947 [SPA1_2] group -| 111788311 [HY5]/111798871 [HY5]/111805079 [HY5] (ubiquitination)
* the complex of COP1/111787941 [RFWD2]/111811521 [RFWD2] + ELF3 group -| 111796722 [GI]/111796917 [GI]/111808293 [GI] (ubiquitination)
* 111796722 [GI]/111796917 [GI]/111808293 [GI] -> the complex of 111781982 [FKF1]/111798398 [FKF1] + 111796722 [GI]/111796917 [GI]/111808293 [GI]; the complex of ZTL/111785065 [ZTL]/111806100 [ZTL] + 111796722 [GI]/111796917 [GI]/111808293 [GI]
* the complex of ZTL/111785065 [ZTL]/111806100 [ZTL] + 111796722 [GI]/111796917 [GI]/111808293 [GI] -| 111788704 [TOC1]/111782994 [TOC1]/111793799 [TOC1] (ubiquitination)

Genes
* 111790202: phytochrome B-like [K12121]
* 111801045: phytochrome B-like isoform X1 [K12121]
* 111798605: phytochrome A-like [K12120]
* PHYA (111805268): phytochrome A [K12120]
* 111804719: transcription factor PIF3-like isoform X1 [K12126]
* 111779196: ELF3-like protein 2 [K12125]
* 111806720: protein HEADING DATE 3B-like [K12125]
* ELF3 (111805387): protein EARLY FLOWERING 3 [K12125]
* 111798540: protein EARLY FLOWERING 3-like isoform X1 [K12125]
* PRR7 (111781121): two-component response regulator-like APRR7 isoform X1 [K12129]
* 111803549: two-component response regulator-like APRR7 [K12129]
* 111808830: two-component response regulator-like APRR9 [K12130]
* 111791075: two-component response regulator-like PRR95 isoform X1 [K12130]
* 111795336: two-component response regulator-like APRR9 isoform X1 [K12130]
* 111778265: protein LHY-like isoform X1 [K12133]
* LHY (111807810): protein LHY isoform X1 [K12133]
* 111781573: casein kinase II subunit alpha-2-like [K03097; EC 2.7.11.1]
* 111781672: casein kinase II subunit alpha-2-like [K03097; EC 2.7.11.1]
* 111785096: casein kinase II subunit alpha-2-like [K03097; EC 2.7.11.1]
* 111803949: casein kinase II subunit alpha-like [K03097; EC 2.7.11.1]
* 111803263: casein kinase II subunit alpha-2 [K03097; EC 2.7.11.1]
* 111799242: casein kinase II subunit alpha-2-like [K03097; EC 2.7.11.1]
* 111778867: putative casein kinase II subunit beta-4 isoform X1 [K03115]
* 111811866: casein kinase II subunit beta-1-like isoform X1 [K03115]
* 111806835: putative casein kinase II subunit beta-4 isoform X1 [K03115]
* 111795420: casein kinase II subunit beta-2-like isoform X1 [K03115]
* 111808000: transcription factor TCP21-like [K16221]
* 111783450: transcription factor TCP21-like [K16221]
* 111778416: transcription factor TCP7-like [K16221]
* 111801375: transcription factor TCP7-like [K16221]
* 111788704: two-component response regulator-like APRR1 [K12127]
* 111782994: two-component response regulator-like APRR1 [K12127]
* 111793799: two-component response regulator-like APRR1 isoform X1 [K12127]
* 111785065: adagio protein 1 [K12115]
* 111806100: adagio protein 1-like [K12115]
* ZTL (111798513): adagio protein 1 [K12115]
* 111796722: protein GIGANTEA-like [K12124]
* 111796917: protein GIGANTEA-like [K12124]
* 111808293: protein GIGANTEA [K12124]
* 111791223: chalcone synthase 2 [K00660; EC 2.3.1.74]
* 111791225: chalcone synthase 2-like [K00660; EC 2.3.1.74]
* 111806631: chalcone synthase J-like [K00660; EC 2.3.1.74]
* 111788122: cryptochrome-1-like isoform X1 [K12118]
* 111797061: cryptochrome-1-like [K12118]
* CRY2 (111806706): cryptochrome-1 [K12119]
* 111787941: E3 ubiquitin-protein ligase COP1-like [K10143; EC 2.3.2.27]
* COP1 (111777443): E3 ubiquitin-protein ligase COP1 [K10143; EC 2.3.2.27]
* 111811521: WD repeat-containing protein RUP2-like [K10143; EC 2.3.2.27]
* 111781982: adagio protein 3-like [K12116]
* 111798398: adagio protein 3-like isoform X1 [K12116]
* 111780491: protein HEADING DATE 3A-like [K16223]
* FT (111784051): protein HEADING DATE 3A [K16223]
* 111794947: protein SPA1-RELATED 2-like isoform X1 [K16240]
* 111808444: protein SPA1-RELATED 2-like isoform X1 [K16240]
* 111796595: protein SPA1-RELATED 4-like isoform X1 [K26557]
* 111788065: protein SPA1-RELATED 3-like isoform X1 [K26557]
* 111788311: transcription factor HY5-like isoform X1 [K16241]
* 111798871: transcription factor HY5-like [K16241]
* 111805079: transcription factor HY5-like [K16241]
